EMBL GEMs Bradyrhizobium lablabi GAS499: genome-scale metabolic model of Bradyrhizobium lablabi GAS499
Built automatically with CarveMe from the RefSeq genome (Machado et al. 2018, PMID 30192979).

The model has 1897 reactions, 1346 metabolites and 1073 genes. Metabolites by compartment: cytosol 925, periplasm 232, extracellular space 189.
The model file names no subsystems; reactions are grouped by the subsystem or pathway that their identifiers have in BiGG, VMH, KEGG or MetaCyc, so a group may be only a fragment of its pathway.

Subsystems (reactions, genes):
- Exchange and demand reactions: 191, 0
- Glycerophospholipid metabolism: 148, 22
- Transport, Inner Membrane: 141, 105
- Cell Envelope Biosynthesis: 126, 63
- Cofactor and Prosthetic Group Biosynthesis: 124, 111
- Alternate Carbon Metabolism: 106, 122
- Transport, Outer Membrane Porin: 96, 2
- Nucleotide Salvage Pathway: 87, 67
- Transport: 69, 72
- Membrane Lipid Metabolism: 53, 39
- Arginine and proline metabolism: 45, 36
- Lipopolysaccharide Biosynthesis / Recycling: 38, 25
- Inorganic Ion Transport and Metabolism: 38, 27
- Transport, extracellular: 35, 23
- Murein Recycling: 30, 28
- Transport, Outer Membrane: 25, 9
- Reactions with no subsystem: 22, 14
- Purine and Pyrimidine Biosynthesis: 20, 21
- Glycolysis / Gluconeogenesis: 20, 22
- Valine, leucine, and isoleucine metabolism: 19, 24
- Tyrosine, Tryptophan, and Phenylalanine Metabolism: 19, 26
- Oxidative Phosphorylation: 19, 31
- Amino acids and related molecules: 18, 15
- Aromatic Compounds Degradation, B Ketoadipate pathway: 17, 15
- Lysine metabolism: 16, 10
- PHAs Metabolism: 16, 3
- Methionine Metabolism: 16, 21
- Histidine metabolism: 16, 21
- Threonine and Lysine Metabolism: 13, 28
- Aromatic Compound degradation: 12, 10
- Folate Metabolism: 12, 10
- Cysteine Metabolism: 11, 26
- Pentose phosphate pathway: 11, 9
- Murein Biosynthesis: 11, 9
- Carbohydrates and related molecules: 10, 8
- Nitrogen metabolism: 10, 10
- Citric Acid Cycle: 9, 12
- Glycine and Serine Metabolism: 9, 17
- 4 hydroxyphenylacetate catabolism: 8, 8
- Pyruvate metabolism: 8, 14
- Alanine and Aspartate Metabolism: 8, 12
- Phosphate and sulfur: 8, 2
- Anaplerotic Reactions: 8, 10
- Tyrosine metabolism: 6, 6
- Amino Acid Metabolism: 6, 4
- Methylglyoxal Metabolism: 6, 10
- Lipids: 5, 3
- Putative Transporters: 5, 3
- Valine, leucine and isoleucine degradation: 5, 4
- Fatty acid activation: 5, 5
- Central Metabolism: 5, 10
- Glutamate metabolism: 5, 10
- Vitamins and Cofactor Biosynthesis: 4, 4
- Nucleotides: 4, 3
- Other Amino Acid Metabolism: 4, 7
- NAD Metabolism: 4, 2
- Aromatic Acid Breakdown: 3, 5
- Fatty Acid Degradation: 3, 8
- Propanoate metabolism: 3, 4
- Nucleotides and nucleic acids: 3, 4
- Lysine biosynthesis: 3, 2
- Glycerolipid metabolism: 3, 4
- Sulfur metabolism: 3, 1
- Glycine, serine and threonine metabolism: 3, 3
- Aromatic Compounds Degradation, Toluene Pathway: 3, 2
- Membrane bioenergetics: 3, 2
- Purine metabolism: 3, 0
- Folate biosynthesis: 3, 1
- Pyrimidine catabolism: 3, 1
- Polyprenyl Metabolism: 3, 2
- Fructose and mannose metabolism: 3, 4
- Glyoxylate Metabolism: 3, 6
- Glycine, serine, alanine, and threonine metabolism: 3, 3
- Nucleotide Metabolism: 2, 2
- TCA cycle: 2, 3
- Alternate Carbon and Nitrogen source, Amines and Polyamines Metabolism: 2, 2
- Secondary transporters: 2, 0
- Riboflavin metabolism: 2, 2
- Energy Metabolism: 2, 2
- Glyoxylate and dicarboxylate metabolism: 2, 6
- Glutathione metabolism: 2, 4
- Biomass and maintenance functions: 2, 2
- Gluconeogenesis: 2, 1
- Fatty Acid Metabolism: 2, 0
- Respiration: 2, 2
- Benzoate degradation: 1, 3
- Vitamins & Cofactor Biosynthesis: 1, 1
- Transport of unknown mechanism: 1, 0
- Coenzymes and prosthetic groups: 1, 1
- IMP Biosynthesis: 1, 2
- Stickland Reaction: 1, 1
- Redox Metabolism: 1, 2
- Ubiquinone Biosynthesis: 1, 1
- Urea cycle/amino group metabolism: 1, 1
- Phenylacetyl-CoA pathway: 1, 3
- Methane metabolism: 1, 5
- Wood Ljungadhl Pathway: 1, 2
- Glycolysis: 1, 2
- One carbon pool by folate: 1, 0
- Membrane Metabolism: 1, 0
- Calvin cycle/Pentose phosphate pathway: 1, 1
- Butanoate metabolism: 1, 2
- Terpenoid backbone biosynthesis: 1, 2
- Channel-type facilitator: 1, 1
- Laminarine Metabolism: 1, 1
- Inositol phosphate metabolism: 1, 1
- 1 2 Propanediol Catabolism: 1, 1
- Inositol Metabolism: 1, 1
- Starch and sucrose metabolism: 1, 0
- Nicotinate and nicotinamide metabolism: 1, 1
- Other: 1, 0
- Photorespiration/Glyoxylate Degredation: 1, 3
- Phenylalanine metabolism: 1, 5
- Vitamin B6 metabolism: 1, 1
- Pentose and glucuronate interconversions: 1, 1
- PEP-dependent transporter: 1, 0
- Cofactor Metabolism: 1, 0
- Alanine, aspartate and glutamate metabolism: 1, 2
- Oxidoreduction of electron transfer metabolites: 1, 1
- SUCC transport: 1, 1
- Cofactor and Prosthetic Group Metabolism: 1, 3
- ATP-driven transport: 1, 10
- Tryptophan metabolism: 1, 2
- UREA CYCLE: 1, 7
- Transport, ABC system: 1, 5

Biomass reaction Biomass reaction: 0.000215957 10-Formyltetrahydrofolate + 0.497466 L-Alanine + 0.000215957 S-Adenosyl-L-methionine + 0.286451 L-Arginine + 0.233442 L-Asparagine + 0.233442 L-Aspartate + 52.4155 ATP + 0.00504062 Calcium + 0.00504062 Chloride + 0.000557809 Coenzyme A + 9.68419e-05 Co2+ + 0.129292 CTP + 0.000686609 Cu2+ + 0.0886878 L-Cysteine + 0.0253397 DATP + 0.0261638 DCTP + 0.0261638 DGTP + 0.0253397 DTTP + 0.000215957 Flavin adenine dinucleotide oxidized + 0.00650293 Fe2+ + 0.00756142 Fe3+ + 0.254849 L-Glutamine + 0.254849 L-Glutamate + 0.59329 Glycine + 0.208303 GTP + 47.0666 H2O + 0.0917461 L-Histidine + 0.281354 L-Isoleucine + 0.189029 Potassium + 0.436303 L-Leucine + 0.332324 L-Lysine + 0.148832 L-Methionine + 0.00840103 Magnesium + 0.000215957 5,10-Methylenetetrahydrofolate + 0.000669178 Mn2+ + 9.68419e-05 Menaquinol 8 + 0.00177318 Nicotinamide adenine dinucleotide + 0.000432883 Nicotinamide adenine dinucleotide phosphate + 0.179414 L-Phenylalanine + 0.214074 L-Proline + 0.000215957 Pyridoxal 5'-phosphate + 0.000215957 Riboflavin + 0.208977 L-Serine + 0.004201 Sulfate + 0.000215957 5,6,7,8-Tetrahydrofolate + 0.000215957 Thiamine diphosphate + 0.245675 L-Threonine + 0.0550478 L-Tryptophan + 0.133541 L-Tyrosine + 0.0968419 Undecaprenyl-diphospho-N-acetylmuramoyl-(N-acetylglucosamine)-L-ala-D-glu-meso-2,6-diaminopimeloyl-D-ala-D-ala + 0.139553 UTP + 0.409798 L-Valine + 0.000330231 Zinc => 52.2462 ADP + 52.2462 H+ + 52.242 Phosphate + 0.749462 Diphosphate